Target: Entpd7
Organism: Rattus norvegicus (translated from human by orthology)
Identifier: A0A8J8YF16

Regulation collected from pathway and interaction resources:
A0A0G2JSI8 regulates transcription of Entpd7 [HTRIdb; PMID 20610535]
Myc (Myc proto-oncogene protein) induces transcription of Entpd7 [DoRothEA-A, HTRI, HTRIdb, RegNetwork, TRED, DoRothEA confidence A; PMID 12747840]